Pentose phosphate pathway in Paraburkholderia susongensis

Class: Carbohydrate degradation. Proteins placed by automatic annotation (unreviewed entries).

Sub-pathway: D-ribose 5-phosphate from D-ribulose 5-phosphate (non-oxidative stage)
Step 1 of 1: ribose-5-phosphate isomerase (EC 5.3.1.6). Genes: rpiA (SAMN06265784_102512, A0A1X7JF68), rpiA (SAMN06265784_10591, A0A1X7L7C1)
  aldehydo-D-ribose 5-phosphate = D-ribulose 5-phosphate [RHEA:14657]

Sub-pathway: D-glyceraldehyde 3-phosphate and beta-D-fructose 6-phosphate from D-ribose 5-phosphate and D-xylulose 5-phosphate (non-oxidative stage)
Step 2 of 3: transaldolase (EC 2.2.1.2). Genes: tal (SAMN06265784_104534, A0A1X7KYN8)
  D-sedoheptulose 7-phosphate + D-glyceraldehyde 3-phosphate = D-erythrose 4-phosphate + beta-D-fructose 6-phosphate [RHEA:17053]

Sub-pathway: D-ribulose 5-phosphate from D-glucose 6-phosphate (oxidative stage)
Step 1 of 3: glucose-6-phosphate dehydrogenase (NADP(+)) (EC 1.1.1.49); glucose-6-phosphate dehydrogenase [NAD(P)(+)] (EC 1.1.1.363). Genes: zwf (SAMN06265784_104419, A0A1X7KVT5), zwf (SAMN06265784_11112, A0A1X7LWN5), zwf (SAMN06265784_112153, A0A1X7LZL2)
  D-glucose 6-phosphate + NADP(+) = 6-phospho-D-glucono-1,5-lactone + NADPH + H(+) [RHEA:15841]
Step 2 of 3: 6-phosphogluconolactonase (EC 3.1.1.31). Genes: pgl (SAMN06265784_104418, A0A1X7KW29)
  6-phospho-D-glucono-1,5-lactone + H2O = 6-phospho-D-gluconate + H(+) [RHEA:12556]
Step 3 of 3: phosphogluconate dehydrogenase (NADP(+)-dependent, decarboxylating) (EC 1.1.1.44). Genes: SAMN06265784_110215 (A0A1X7LWC8)
  6-phospho-D-gluconate + NADP(+) = D-ribulose 5-phosphate + CO2 + NADPH [RHEA:10116]

Not placed at a step:
Other members. Genes: SAMN06265784_108124 (A0A1X7LQZ2)
